Heme A biosynthesis in Allobosea vaviloviae

Class: Porphyrin-containing compound metabolism. Proteins placed by automatic annotation (unreviewed entries).

Sub-pathway: heme A from heme O
Step 1 of 1: heme a synthase (EC 1.17.99.9). Genes: ctaA (AE618_03990, A0A0N1N350), ctaA (BHK69_17190, A0A1D7UB73)
  Fe(II)-heme o + 2 A + H2O = Fe(II)-heme a + 2 AH2 [RHEA:63388]
